NAD(+) biosynthesis in Streptomyces rubellomurinus

Class: Cofactor biosynthesis. Proteins placed by automatic annotation (unreviewed entries).

Sub-pathway: nicotinate D-ribonucleotide from nicotinate
Step 1 of 1: nicotinate phosphoribosyltransferase (EC 6.3.4.21). Genes: VM95_13195 (A0A0F2THN1)
  5-phospho-alpha-D-ribose 1-diphosphate + nicotinate + ATP + H2O = nicotinate beta-D-ribonucleotide + ADP + phosphate + diphosphate [RHEA:36163]

Sub-pathway: quinolinate from L-kynurenine
Step 2 of 3: kynureninase (EC 3.7.1.3). Genes: kynU (VM95_35700, A0A0F2T4C1)
  L-kynurenine + H2O = anthranilate + L-alanine + H(+) [RHEA:16813]
  3-hydroxy-L-kynurenine + H2O = 3-hydroxyanthranilate + L-alanine + H(+) [RHEA:25143]

Sub-pathway: quinolinate from iminoaspartate
Step 1 of 1: quinolinate synthase (EC 2.5.1.72). Genes: nadA (VM95_01960, A0A0F2TMC3)
  iminosuccinate + dihydroxyacetone phosphate = quinolinate + phosphate + 2 H2O + H(+) [RHEA:25888]

Sub-pathway: nicotinate D-ribonucleotide from quinolinate
Step 1 of 1: nicotinate-nucleotide diphosphorylase (carboxylating) (EC 2.4.2.19). Genes: VM95_21265 (A0A0F2TFF9)
  nicotinate beta-D-ribonucleotide + CO2 + diphosphate = quinolinate + 5-phospho-alpha-D-ribose 1-diphosphate + 2 H(+) [RHEA:12733]

Sub-pathway: deamido-NAD(+) from nicotinate D-ribonucleotide
Step 1 of 1: nicotinate-nucleotide adenylyltransferase (EC 2.7.7.18). Genes: nadD (VM95_15270, A0A0F2TFM4)
  nicotinate beta-D-ribonucleotide + ATP + H(+) = deamido-NAD(+) + diphosphate [RHEA:22860]

Sub-pathway: NAD(+) from deamido-NAD(+) (L-Gln route)
Step 1 of 1: NAD(+) synthase (glutamine-hydrolyzing) (EC 6.3.5.1). Genes: nadE (VM95_21490, A0A0F2TB28)
  deamido-NAD(+) + L-glutamine + ATP + H2O = L-glutamate + AMP + diphosphate + NAD(+) + H(+) [RHEA:24384]

Sub-pathway: NAD(+) from deamido-NAD(+) (ammonia route)
Step 1 of 1: NAD(+) synthase (EC 6.3.1.5). Genes: nadE (VM95_24875, A0A0F2TDI8)
  deamido-NAD(+) + NH4(+) + ATP = AMP + diphosphate + NAD(+) + H(+) [RHEA:21188]
